# Protein homeostasis > ubiquitin-proteasome system > N-degron pathways > Ac/N-degron pathway > Doa10 E3 ubiquitin ligase complex > E2 ubiquitin-conjugating component Ubc33/34

Organism: Cenchrus purpureus
Source: MapMan bin assignment (PLAZA 5.0)

Genes assigned to this bin (3):
- GWHGAORA016989
- GWHGAORA017030
- GWHGAORA053275

Identifier: 19.2.1.1.1.3
Parent bin: Protein homeostasis > ubiquitin-proteasome system > N-degron pathways > Ac/N-degron pathway > Doa10 E3 ubiquitin ligase complex
